Organism: Solanum lycopersicum
Source: MapMan bin assignment (MapMan store resource 539)

Genes assigned to this bin (6):
- LOC101245026 (casein kinase 1-like protein HD16)
- LOC101265359 (casein kinase 1-like protein HD16)
- LOC101267788 (casein kinase 1-like protein HD16)
- LOC101268442 (casein kinase 1-like protein HD16)
- Solyc08g066400
- Solyc12g095830

MapMan bin: Protein modification > phosphorylation > CK protein kinase superfamily > protein kinase (MLK)
Identifier: 18.4.4.2
Parent bin: Protein modification > phosphorylation > CK protein kinase superfamily
